MapMan bin: Redox homeostasis > thiol-based redox regulation > thioredoxin activities > plastidial thioredoxin (WCRKC)
Species: Tarenaya hassleriana
Database: MapMan bin assignment (PLAZA 5.0)
Identifier: 10.4.3.9
Parent bin: Redox homeostasis > thiol-based redox regulation > thioredoxin activities

Genes assigned to this bin (2):
- THA.LOC104799287
- THA.LOC104816424
